Organism: Dissulfurispira thermophila. Proteins placed by automatic annotation (unreviewed entries).

Sub-pathway: malonyl-CoA from acetyl-CoA
Step 1 of 1: biotin carboxylase (EC 6.3.4.14). Genes: accC1 (JZK55_21220, A0A7G1H319)
  N(6)-biotinyl-L-lysyl-[protein] + hydrogencarbonate + ATP = N(6)-carboxybiotinyl-L-lysyl-[protein] + ADP + phosphate + H(+) [RHEA:13501]
Step 1 of 1: acetyl-CoA carboxytransferase (EC 2.1.3.15). Genes: accA (JZK55_22820, A0A7G1H3G8), accD (JZK55_22330, A0A7G1H5B5)
  N(6)-carboxybiotinyl-L-lysyl-[protein] + acetyl-CoA = N(6)-biotinyl-L-lysyl-[protein] + malonyl-CoA [RHEA:54728]

Pathway: malonyl-CoA biosynthesis (lipid metabolism) in Dissulfurispira thermophila.
